Lipid IV(A) biosynthesis in Arcobacter arenosus

Class: Glycolipid biosynthesis. Proteins placed by automatic annotation (unreviewed entries).

Sub-pathway: lipid IV(A) from (3R)-3-hydroxytetradecanoyl-[acyl-carrier-protein] and UDP-N-acetyl-alpha-D-glucosamine
Step 1 of 6: acyl-[acyl-carrier-protein]--UDP-N-acetylglucosamine O-acyltransferase (EC 2.3.1.129). Genes: lpxA (FDK22_08945, A0A5R8Y1B2)
  a (3R)-hydroxyacyl-[ACP] + UDP-N-acetyl-alpha-D-glucosamine = a UDP-3-O-[(3R)-3-hydroxyacyl]-N-acetyl-alpha-D-glucosamine + holo-[ACP] [RHEA:67812]
Step 2 of 6: UDP-3-O-acyl-N-acetylglucosamine deacetylase (EC 3.5.1.108). Genes: lpxC (FDK22_04225, A0A5R8Y558)
  a UDP-3-O-[(3R)-3-hydroxyacyl]-N-acetyl-alpha-D-glucosamine + H2O = a UDP-3-O-[(3R)-3-hydroxyacyl]-alpha-D-glucosamine + acetate [RHEA:67816]
Step 6 of 6: tetraacyldisaccharide 4'-kinase (EC 2.7.1.130). Genes: lpxK (FDK22_13420, A0A5R8XXW4)
  a lipid A disaccharide + ATP = a lipid IVA + ADP + H(+) [RHEA:67840]
